D-Amino acid metabolism - Rosistilla oblonga
KEGG pathway rol00470
Organism: Rosistilla oblonga (Prokaryotes > Bacteria > Planctomycetota > Rosistilla)
Genes are placed on KEGG's reference pathway by orthology. The organism may not use every step.
Class: Metabolism > Metabolism of other amino acids

Hydroxyproline degradation, trans-4-hydroxy-L-proline => 2-oxoglutarate (module M00948, partly present):
1. Hydroxyproline <=> cis-4-Hydroxy-D-proline (R03296, EC 5.1.1.8). Catalysed by 4-hydroxyproline epimerase: CA51_31050.
2. cis-4-Hydroxy-D-proline => 1-Pyrroline-4-hydroxy-2-carboxylate. Reaction R11428. No gene is listed for this step.
3. 1-Pyrroline-4-hydroxy-2-carboxylate => 2,5-Dioxopentanoate. 1-Pyrroline-4-hydroxy-2-carboxylate + H2O <=> 2,5-Dioxopentanoate + Ammonia (R02280, EC 3.5.4.22). Catalysed by 1-pyrroline-4-hydroxy-2-carboxylate deaminase: dapA_1 (CA51_21340), dapA_2 (CA51_31060).
4. 2,5-Dioxopentanoate => 2-Oxoglutarate. 2,5-Dioxopentanoate + NADP+ + H2O <=> 2-Oxoglutarate + NADPH + H+ (R00264, EC 1.2.1.26). Catalysed by 2,5-dioxopentanoate dehydrogenase: aldH (CA51_47380).

Further reactions:
  D-Glutamine => D-Glutamate. D-Glutamine + H2O <=> D-Glutamate + Ammonia (R01579, EC 3.5.1.2). Catalysed by phosphoribosylformylglycinamidine synthase subunit PurQ / glutaminase: purQ (CA51_35740).
  D-Glutamate => N-Acetyl-D-glutamate. D-Glutamate + Acetyl-CoA <=> N-Acetyl-D-glutamate + CoA (R13096, EC 2.3.1.-). Catalysed by D-glutamate N-acetyltransferase: CA51_43450.
  N-Acetyl-D-glutamate <=> N-Acetyl-L-glutamate (R13097, EC 5.1.1.25). Catalysed by L-Ala-D/L-Glu epimerase / N-acetyl-D-glutamate racemase: ycjG (CA51_43440).
  D-Phenylalanine => Phenylpyruvate. D-Phenylalanine + H2O + Quinone <=> Phenylpyruvate + Ammonia + Hydroquinone (R01374, EC 1.4.5.1). Catalysed by D-amino-acid dehydrogenase: dadA (CA51_28670).
  LL-2,6-Diaminoheptanedioate <=> meso-2,6-Diaminoheptanedioate (R02735, EC 5.1.1.7). Catalysed by diaminopimelate epimerase: dapF (CA51_33590).
  meso-2,6-Diaminoheptanedioate => L-Lysine. meso-2,6-Diaminoheptanedioate <=> L-Lysine + CO2 (R00451, EC 4.1.1.20). Catalysed by diaminopimelate decarboxylase: lysA_1 (CA51_00040), lysA_2 (CA51_19690).
